Ribosome 30S subunit in Planktothrix agardhii No.976

Genome GCF_904830935.1 (Cyanobacteriota); 21 of 21 orthologous groups present.

- RpsA, Ribosomal protein S1 (COG0539): NMG88_RS01645 (WP_042151220.1, 348 aa), NMG88_RS13215 (WP_026787931.1, 294 aa)
- RpsB, Ribosomal protein S2 (COG0052): NMG88_RS18915 (WP_026785796.1, 263 aa)
- RpsC, Ribosomal protein S3 (COG0092): NMG88_RS02810 (WP_042151662.1, 242 aa)
- RpsD, Ribosomal protein S4 or related protein (COG0522): NMG88_RS06275 (WP_042152756.1, 202 aa)
- RpsE, Ribosomal protein S5 (COG0098): NMG88_RS02860 (WP_026793862.1, 180 aa)
- RpsF, Ribosomal protein S6 (COG0360): NMG88_RS11810 (WP_027250234.1, 115 aa)
- RpsG, Ribosomal protein S7 (COG0049): NMG88_RS05355 (WP_026786432.1, 156 aa)
- RpsH, Ribosomal protein S8 (COG0096): NMG88_RS02845 (WP_026793861.1, 133 aa)
- RpsI, Ribosomal protein S9 (COG0103): NMG88_RS02920 (WP_042151685.1, 136 aa)
- RpsJ, Ribosomal protein S10 (COG0051): NMG88_RS05340 (WP_197046222.1, 102 aa)
- RpsK, Ribosomal protein S11 (COG0100): NMG88_RS02895 (WP_026786884.1, 130 aa)
- RpsL, Ribosomal protein S12 (COG0048): NMG88_RS05360 (WP_227351462.1, 116 aa)
- RpsM, Ribosomal protein S13 (COG0099): NMG88_RS02890 (WP_026797656.1, 126 aa)
- RpsN, Ribosomal protein S14 (COG0199): NMG88_RS16505 (WP_026785328.1, 100 aa)
- RpsO, Ribosomal protein S15P/S13E (COG0184): NMG88_RS12470 (WP_026787815.1, 89 aa)
- RpsP, Ribosomal protein S16 (COG0228): NMG88_RS08610 (WP_026786243.1, 95 aa)
- RpsQ, Ribosomal protein S17 (COG0186): NMG88_RS02825 (WP_042151665.1, 85 aa)
- RpsR, Ribosomal protein S18 (COG0238): NMG88_RS20440 (WP_026788747.1, 71 aa)
- RpsS, Ribosomal protein S19 (COG0185): NMG88_RS02800 (WP_026786901.1, 92 aa)
- RpsT, Ribosomal protein S20 (COG0268): NMG88_RS18695 (WP_042157802.1, 98 aa)
- RpsU, Ribosomal protein S21 (COG0828): NMG88_RS10245 (WP_026788585.1, 71 aa), NMG88_RS16100 (WP_026785235.1, 65 aa)
